MapMan bin: Protein modification > glycosylation > O-linked glycosylation > hydroxyproline O-linked glycosylation
Species: Setaria italica
Database: MapMan bin assignment (PLAZA 5.0)
Identifier: 18.1.2.1
Parent bin: Protein modification > glycosylation > O-linked glycosylation
Child terms with annotated genes: Protein modification > glycosylation > O-linked glycosylation > hydroxyproline O-linked glycosylation > hydroxyproline-O-arabinosyltransferase (HPAT) (2); Protein modification > glycosylation > O-linked glycosylation > hydroxyproline O-linked glycosylation > hydroxyproline-O-galactosyltransferase (HPGT) (2); Protein modification > glycosylation > O-linked glycosylation > hydroxyproline O-linked glycosylation > arabinosyltransferase (XEG113) (1); Protein modification > glycosylation > O-linked glycosylation > hydroxyproline O-linked glycosylation > arabinosyltransferase (RRA) (2); Protein modification > glycosylation > O-linked glycosylation > hydroxyproline O-linked glycosylation > hydroxyproline-O-galactosyltransferase (GALT) (7)

Protein modification > glycosylation > O-linked glycosylation > hydroxyproline O-linked glycosylation > hydroxyproline-O-arabinosyltransferase (HPAT) (2):
- Seita.5G045200
- Seita.3G259700

Protein modification > glycosylation > O-linked glycosylation > hydroxyproline O-linked glycosylation > hydroxyproline-O-galactosyltransferase (HPGT) (2):
- Seita.4G055200
- Seita.6G133000

Protein modification > glycosylation > O-linked glycosylation > hydroxyproline O-linked glycosylation > arabinosyltransferase (XEG113) (1):
- Seita.9G178800

Protein modification > glycosylation > O-linked glycosylation > hydroxyproline O-linked glycosylation > arabinosyltransferase (RRA) (2):
Seita.9G355100, Seita.2G372400

Protein modification > glycosylation > O-linked glycosylation > hydroxyproline O-linked glycosylation > hydroxyproline-O-galactosyltransferase (GALT) (7):
Seita.2G072100, Seita.2G072400, Seita.3G393900, Seita.6G074700, Seita.9G048400, Seita.9G048700, Seita.9G132100
